# Flagellar assembly - Thiomicrospira sp. S5
KEGG pathway thio02040
Organism: Thiomicrospira sp. S5 (Prokaryotes > Bacteria > other Gammaproteobacteria > Thiomicrospira)
The steps and any description are KEGG's general ones. This genome's genes are matched to them by orthology.
Class: Cellular Processes > Cell motility

Genes:
* AYJ59_06200: flagellar hook-basal body protein FliE [K02408]
* AYJ59_06205: flagellar M-ring protein FliF [K02409]
* AYJ59_06210: flagellar motor switch protein FliG [K02410]
* AYJ59_06215: hypothetical protein [K02411]
* AYJ59_06220: flagellar protein export ATPase FliI [K02412; EC 7.4.2.8]
* AYJ59_06225: hypothetical protein [K02413]
* AYJ59_06230: hypothetical protein [K02414]
* AYJ59_06250: flagellar basal body protein FliL [K02415]
* AYJ59_06255: flagellar motor switch protein FliM [K02416]
* AYJ59_06260: flagellar motor switch protein FliN [K02417]
* AYJ59_09640: flagellar biosynthesis protein, FliO [K02418]
* AYJ59_09635: flagellar biosynthesis protein flip [K02419]
* AYJ59_09630: EscS/YscS/HrcS family type III secretion system export apparatus protein [K02420]
* AYJ59_09625: flagellar biosynthetic protein FliR [K02421]
* AYJ59_09615: flagellar biosynthesis protein FlhA [K02400]
* AYJ59_09620: flagellar biosynthetic protein FlhB [K02401]
* AYJ59_05985: flagellar biosynthesis protein FlgA [K02386]
* flgB (AYJ59_06000): flagellar biosynthesis protein FlgB [K02387]
* AYJ59_06005: flagellar basal-body rod protein FlgC [K02388]
* AYJ59_06010: flagellar hook capping protein [K02389]
* AYJ59_06015: hypothetical protein [K02390]
* AYJ59_06020: flagellar biosynthesis protein FlgF [K02391]
* flgG (AYJ59_06025): flagellar basal-body rod protein FlgG [K02392]
* AYJ59_06030: flagellar biosynthesis protein FlgH [K02393]
* AYJ59_06035: flagellar biosynthesis protein FlgI [K02394]
* AYJ59_06040: flagellar biosynthesis [K02395]
* AYJ59_06045: flagellar hook-associated protein FlgK [K02396]
* AYJ59_06050: flagellin-like protein [K02397]
* AYJ59_05960: hypothetical protein [K09860]
* AYJ59_05860: flagellin-like protein [K02406]
* AYJ59_06140: flagellin [K02406]
* AYJ59_06150: flagellin [K02406]
* AYJ59_06160: flagellin [K02406]
* AYJ59_06165: flagellin [K02406]
* AYJ59_06170: hypothetical protein [K02407]
* AYJ59_01175: flagellar protein FliS [K02422]
* AYJ59_06175: hypothetical protein [K02422]
* AYJ59_06180: hypothetical protein [K02423]
* AYJ59_05710: biopolymer transporter ExbB [K02556]
* AYJ59_06240: flagellar motor stator protein MotA [K02556]
* AYJ59_11360: biopolymer transporter ExbB [K02556]
* AYJ59_11420: flagellar motor protein MotA [K02556]
* AYJ59_05715: cell envelope biogenesis protein OmpA [K02557]
* AYJ59_06245: flagellar motor protein MotB [K02557]
* AYJ59_11355: cell envelope biogenesis protein OmpA [K02557]
* AYJ59_05980: flagellar biosynthesis anti-sigma factor FlgM [K02398]
* AYJ59_05975: hypothetical protein [K02399]
* AYJ59_03185: RNA polymerase subunit sigma-70 [K03086]
* AYJ59_04155: RNA polymerase subunit sigma-70 [K03086]
* AYJ59_06185: hypothetical protein [K10941]
* AYJ59_07250: RNA polymerase sigma-54 factor [K03092]
* AYJ59_06195: Fis family transcriptional regulator [K10943]
* fliA (AYJ59_09600): RNA polymerase sigma factor FliA [K02405]
